7-cyano-7-deazaguanine biosynthesis in Paenibacillus naphthalenovorans

Class: Purine metabolism. Proteins placed by automatic annotation (unreviewed entries).

Member: 6-carboxytetrahydropterin synthase (EC 4.1.2.50). Genes: IJ22_06590 (A0A0U2VXL1)
  7,8-dihydroneopterin 3'-triphosphate + H2O = 6-carboxy-5,6,7,8-tetrahydropterin + triphosphate + acetaldehyde + 2 H(+) [RHEA:27966]
Member: 7-carboxy-7-deazaguanine synthase (EC 4.3.99.3). Genes: queE (IJ22_06600, A0A0U2W0L7)
  6-carboxy-5,6,7,8-tetrahydropterin + H(+) = 7-carboxy-7-carbaguanine + NH4(+) [RHEA:27974]
Member: 7-cyano-7-deazaguanine synthase (EC 6.3.4.20). Genes: queC (IJ22_06610, A0A0U2VJT0)
  7-carboxy-7-carbaguanine + NH4(+) + 2 ATP = 7-cyano-7-carbaguanine + 2 AMP + 2 diphosphate + 2 H(+) [RHEA:27982]
